Carbohydrate-active enzymes of one genome, by CAZy family (locus or protein name [GenBank protein]).
Glycoside Hydrolases (GH) in 25 proteins; GlycosylTransferases (GT) in 15 proteins; Carbohydrate Esterases (CE) in 1 proteins; Carbohydrate-Binding Modules (CBM) in 9 proteins

GH2
  ACN6IR_06390 [XQC63433.1]
  ACN6IR_05380 [XQC63250.1]
GH13
  ACN6IR_00390 [XQC63530.1]
  ACN6IR_00495 [XQC63548.1]
  ACN6IR_00585 [XQC63566.1]
  ACN6IR_02175 [XQC64047.1]
GH13+CBM25+CBM41+CBM41+CBM48+GH13
  ACN6IR_05285 (PulA) [XQC64078.1]
GH16
  ACN6IR_01530 [XQC63737.1]
GH20
  ACN6IR_03675 [XQC62941.1]
GH25
  ACN6IR_05265 [XQC63229.1]
GH29
  ACN6IR_06395 [XQC63434.1]
GH31
  ACN6IR_00595 [XQC63568.1]
  ACN6IR_01550 [XQC63741.1]
GH33
  ACN6IR_00295 [XQC63513.1]
GH38
  ACN6IR_03710 [XQC62948.1]
GH65
  ACN6IR_05395 [XQC63252.1]
GH77
  ACN6IR_05595 (MalQ) [XQC63291.1]
  ACN6IR_00555 (MalQ) [XQC63560.1]
GH111
  ACN6IR_06400 [XQC63435.1]
GHnc
  ACN6IR_01380 [XQC63710.1]
GT2
  ACN6IR_01330 [XQC63701.1]
  ACN6IR_01340 [XQC63703.1]
  ACN6IR_04580 [XQC63107.1]
  ACN6IR_01360 [XQC63707.1]
  ACN6IR_01355 [XQC63706.1]
  ACN6IR_01470 [XQC63725.1]
  ACN6IR_03390 [XQC62889.1]
GT4
  ACN6IR_02000 [XQC63823.1]
GT28
  ACN6IR_01655 [XQC63761.1]
GT35
  ACN6IR_00115 [XQC63480.1]
GT51
  ACN6IR_00650 [XQC63579.1]
  ACN6IR_01275 [XQC63691.1]
GT119
  ACN6IR_00065 [XQC63470.1]
  ACN6IR_01650 [XQC63760.1]
GTnc
  ACN6IR_04115 [XQC63021.1]
CE9
  ACN6IR_00285 (NagA) [XQC63511.1]
CBM34+GH13
  ACN6IR_03775 [XQC62961.1]
CBM40+GH33
  ACN6IR_00250 [XQC63504.1]
CBM48+GH13
  ACN6IR_00565 (PulA) [XQC63562.1]
  ACN6IR_04080 (GlgB) [XQC63014.1]
  ACN6IR_02120 (GlgX) [XQC63844.1]
CBM50
  ACN6IR_01590 [XQC63749.1]

This is Gardnerella vaginalis P6465.